L-tryptophan biosynthesis in Streptomyces luteogriseus

Class: Amino-acid biosynthesis. Proteins placed by automatic annotation (unreviewed entries).

Sub-pathway: L-tryptophan from chorismate
Step 1 of 5: anthranilate synthase (EC 4.1.3.27). Genes: trpE (BJ965_005759, A0A7W7GHX2)
  chorismate + L-glutamine = anthranilate + pyruvate + L-glutamate + H(+) [RHEA:21732]
Step 2 of 5: anthranilate phosphoribosyltransferase (EC 2.4.2.18). Genes: trpD (BJ965_005655, A0A7W7GKL5)
  N-(5-phospho-beta-D-ribosyl)anthranilate + diphosphate = 5-phospho-alpha-D-ribose 1-diphosphate + anthranilate [RHEA:11768]
Step 3 of 5: phosphoribosylanthranilate isomerase (EC 5.3.1.24); 1-(5-phosphoribosyl)-5-[(5-phosphoribosylamino)methylideneamino]imidazole-4-carboxamide isomerase (EC 5.3.1.16). Genes: priA (BJ965_005754, A0A7W7DUY7)
  N-(5-phospho-beta-D-ribosyl)anthranilate = 1-(2-carboxyphenylamino)-1-deoxy-D-ribulose 5-phosphate [RHEA:21540]
  1-(5-phospho-beta-D-ribosyl)-5-[(5-phospho-beta-D-ribosylamino)methylideneamino]imidazole-4-carboxamide = 5-[(5-phospho-1-deoxy-D-ribulos-1-ylimino)methylamino]-1-(5-phospho-beta-D-ribosyl)imidazole-4-carboxamide [RHEA:15469]
Step 4 of 5: indole-3-glycerol-phosphate synthase (EC 4.1.1.48). Genes: trpC (BJ965_005763, A0A7W7DRZ3)
  1-(2-carboxyphenylamino)-1-deoxy-D-ribulose 5-phosphate + H(+) = (1S,2R)-1-C-(indol-3-yl)glycerol 3-phosphate + CO2 + H2O [RHEA:23476]
Step 5 of 5: tryptophan synthase (EC 4.2.1.20). Genes: trpB (BJ965_005765, A0A7W7DRZ0), trpA (BJ965_005766, A0A7W7DRZ2)
  (1S,2R)-1-C-(indol-3-yl)glycerol 3-phosphate + L-serine = D-glyceraldehyde 3-phosphate + L-tryptophan + H2O [RHEA:10532]
